A KEGG organism pathway
Organism: Rothia amarae (Prokaryotes > Bacteria > Actinomycetota > Rothia)
Derived from the reference map by orthology, which does not show that the pathway is active here.
Only part of this genome's gene assignments is listed here.

Genes:
- dnaK (IDM48_09260): molecular chaperone DnaK [K04043]
- groL (IDM48_02050): chaperonin GroEL [K04077; EC 5.6.1.7]
- groL (IDM48_03375): chaperonin GroEL [K04077; EC 5.6.1.7]
- IDM48_02805: tRNA Met [K14230]
- IDM48_03980: tRNA Met [K14230]
- IDM48_08185: tRNA Met [K14230]

Name of this pathway: Integrated stress response (ISR) signaling pathway - Rothia amarae
KEGG pathway rama04156
Class: Cellular Processes > Cell growth and death
